# Phenylalanine, tyrosine and tryptophan biosynthesis - Brevibacillus aydinogluensis
KEGG pathway bayd00400
Organism: Brevibacillus aydinogluensis (Prokaryotes > Bacteria > Bacilli > Brevibacillus)
Genes are placed on KEGG's reference pathway by orthology. The organism may not use every step.
Only part of this genome's gene assignments is listed here.
Class: Metabolism > Amino acid metabolism

[Shikimate pathway, phosphoenolpyruvate + erythrose-4P => chorismate (module M00022, complete in this genome)]
1. Phosphoenolpyruvate + D-Erythrose 4-phosphate => 2-Dehydro-3-deoxy-D-arabino-heptonate 7-phosphate. Phosphoenolpyruvate + D-Erythrose 4-phosphate + H2O <=> 2-Dehydro-3-deoxy-D-arabino-heptonate 7-phosphate + Orthophosphate (R01826, EC 2.5.1.54). Catalysed by 3-deoxy-7-phosphoheptulonate synthase / chorismate mutase: aroF (BSPP4475_05155).
2. 2-Dehydro-3-deoxy-D-arabino-heptonate 7-phosphate => 3-Dehydroquinate. 2-Dehydro-3-deoxy-D-arabino-heptonate 7-phosphate <=> 3-Dehydroquinate + Orthophosphate (R03083, EC 4.2.3.4). Catalysed by 3-dehydroquinate synthase: aroB (BSPP4475_10985).
3. 3-Dehydroquinate <=> 3-Dehydroshikimate. 3-Dehydroquinate <=> 3-Dehydroshikimate + H2O (R03084, EC 4.2.1.10). Catalysed by 3-dehydroquinate dehydratase II: aroQ (BSPP4475_11790).
4. 3-Dehydroshikimate <=> Shikimate. Shikimate + NADP+ <=> 3-Dehydroshikimate + NADPH + H+ (R02413, EC 1.1.1.25). Catalysed by shikimate dehydrogenase: BSPP4475_13270.
5. Shikimate => Shikimate 3-phosphate. ATP + Shikimate <=> ADP + Shikimate 3-phosphate (R02412, EC 2.7.1.71). Catalysed by shikimate kinase: BSPP4475_11905.
6. Shikimate 3-phosphate <=> 5-O-(1-Carboxyvinyl)-3-phosphoshikimate. Phosphoenolpyruvate + Shikimate 3-phosphate <=> Orthophosphate + 5-O-(1-Carboxyvinyl)-3-phosphoshikimate (R03460, EC 2.5.1.19). Catalysed by 3-phosphoshikimate 1-carboxyvinyltransferase: aroA (BSPP4475_10935).
7. 5-O-(1-Carboxyvinyl)-3-phosphoshikimate => Chorismate. 5-O-(1-Carboxyvinyl)-3-phosphoshikimate <=> Chorismate + Orthophosphate (R01714, EC 4.2.3.5). Catalysed by chorismate synthase: aroC (BSPP4475_10990).

[Tryptophan biosynthesis, chorismate => tryptophan (module M00023, partly present)]
1. Chorismate => Anthranilate. Chorismate + Ammonia <=> Anthranilate + Pyruvate + H2O (R00985, EC 4.1.3.27). Catalysed by anthranilate synthase component I: trpE (BSPP4475_10975). Alternatively: Chorismate + L-Glutamine <=> Anthranilate + Pyruvate + L-Glutamate (R00986, EC 4.1.3.27). Catalysed by anthranilate synthase component I: trpE.
2. Anthranilate <=> N-(5-Phospho-D-ribosyl)anthranilate. N-(5-Phospho-D-ribosyl)anthranilate + Diphosphate <=> Anthranilate + 5-Phospho-alpha-D-ribose 1-diphosphate (R01073, EC 2.4.2.18). Catalysed by anthranilate phosphoribosyltransferase: BSPP4475_10970, BSPP4475_15535.
3. N-(5-Phospho-D-ribosyl)anthranilate <=> 1-(2-Carboxyphenylamino)-1-deoxy-D-ribulose 5-phosphate (R03509, EC 5.3.1.24). Catalysed by phosphoribosylanthranilate isomerase: BSPP4475_10960.
4. 1-(2-Carboxyphenylamino)-1-deoxy-D-ribulose 5-phosphate <=> Indoleglycerol phosphate. 1-(2-Carboxyphenylamino)-1-deoxy-D-ribulose 5-phosphate <=> Indoleglycerol phosphate + CO2 + H2O (R03508, EC 4.1.1.48). Catalysed by indole-3-glycerol phosphate synthase: trpC (BSPP4475_10965).
5. Indoleglycerol phosphate <=> L-Tryptophan. L-Serine + Indoleglycerol phosphate <=> L-Tryptophan + D-Glyceraldehyde 3-phosphate + H2O (R02722, EC 4.2.1.20). Catalysed by tryptophan synthase alpha chain: trpA (BSPP4475_10950); tryptophan synthase beta chain: trpB (BSPP4475_10955).

[Phenylalanine biosynthesis, chorismate => phenylpyruvate => phenylalanine (module M00024, partly present)]
1. Chorismate <=> Prephenate (R01715, EC 5.4.99.5). Catalysed by chorismate mutase: aroH (BSPP4475_10980); chorismate mutase: BSPP4475_13855; 3-deoxy-7-phosphoheptulonate synthase / chorismate mutase: aroF.
2. Prephenate => Phenylpyruvate. Prephenate <=> Phenylpyruvate + H2O + CO2 (R01373, EC 4.2.1.51, 4.2.1.91). Catalysed by cyclohexadienyl dehydratase: BSPP4475_00500; prephenate dehydratase: pheA (BSPP4475_13835).
3. Phenylpyruvate <=> L-Phenylalanine. L-Phenylalanine + 2-Oxoglutarate <=> Phenylpyruvate + L-Glutamate (R00694, EC 2.6.1.9). Catalysed by histidinol-phosphate aminotransferase: hisC (BSPP4475_10945).

[Tyrosine biosynthesis, chorismate => HPP => tyrosine (module M00025, partly present)]
1. Chorismate <=> Prephenate. Reaction R01715 (aroH, BSPP4475_13855, aroF), as in step 1 of module M00024.
2. Prephenate <=> 3-(4-Hydroxyphenyl)pyruvate. Prephenate + NAD+ <=> 3-(4-Hydroxyphenyl)pyruvate + CO2 + NADH + H+ (R01728, EC 1.3.1.12). Catalysed by prephenate dehydrogenase: BSPP4475_10940.
3. 3-(4-Hydroxyphenyl)pyruvate <=> L-Tyrosine. L-Tyrosine + 2-Oxoglutarate <=> 3-(4-Hydroxyphenyl)pyruvate + L-Glutamate (R00734, EC 2.6.1.9). Catalysed by histidinol-phosphate aminotransferase: hisC.

[Further reactions]
L-Arogenate => L-Phenylalanine. L-Arogenate <=> L-Phenylalanine + H2O + CO2 (R00691, EC 4.2.1.51, 4.2.1.91). Catalysed by cyclohexadienyl dehydratase: BSPP4475_00500; prephenate dehydratase: pheA.
Indoleglycerol phosphate <=> Indole. Indoleglycerol phosphate <=> Indole + D-Glyceraldehyde 3-phosphate (R02340, EC 4.2.1.20). Catalysed by tryptophan synthase alpha chain: trpA; tryptophan synthase beta chain: trpB.
Indole => L-Tryptophan. L-Serine + Indole <=> L-Tryptophan + H2O (R00674, EC 4.2.1.20). Catalysed by tryptophan synthase alpha chain: trpA; tryptophan synthase beta chain: trpB.
L-Phenylalanine => L-Tyrosine. Tetrahydrobiopterin + L-Phenylalanine + Oxygen <=> Dihydrobiopterin + L-Tyrosine + H2O (R01795, EC 1.14.16.1). Catalysed by phenylalanine-4-hydroxylase: BSPP4475_09890.

[Modules complete in this genome]
Shikimate pathway, phosphoenolpyruvate + erythrose-4P => chorismate (M00022)
